MapMan bin: Amino acid metabolism > polyamine metabolism > putrescine biosynthesis > arginine decarboxylation pathway > agmatine iminohydrolase *(AIH)
Species: Solanum tuberosum
Database: MapMan bin assignment (Mercator4 v7, UniTato)
Identifier: 4.8.1.1.2
Parent bin: Amino acid metabolism > polyamine metabolism > putrescine biosynthesis > arginine decarboxylation pathway

Genes assigned to this bin (1):
- Soltu.DM.12G012700
